Organism: Trametes coccinea BRFM310. Proteins placed by automatic annotation (unreviewed entries).

Sub-pathway: D-glucuronate from myo-inositol
Step 1 of 1: inositol oxygenase (EC 1.13.99.1). Genes: PYCCODRAFT_1423555 (A0A1Y2IXT7)
  myo-inositol + O2 = D-glucuronate + H2O + H(+) [RHEA:23696]

Pathway: myo-inositol degradation into D-glucuronate (polyol metabolism) in Trametes coccinea BRFM310.
